A KEGG organism pathway
Organism: Aureliella helgolandensis (Prokaryotes > Bacteria > Planctomycetota > Aureliella)
The steps and any description are KEGG's general ones. This genome's genes are matched to them by orthology.

Reaction sequence 1
(1) Pyruvate => (S)-2-Acetolactate. (S)-2-Acetolactate + CO2 <=> 2 Pyruvate (R00226, EC 2.2.1.6). Catalysed by acetolactate synthase I/II/III large subunit: ilvB1 (Q31a_26780); acetolactate synthase I/III small subunit: ilvH (Q31a_44820).
(2) (S)-2-Acetolactate <=> 3-Hydroxy-3-methyl-2-oxobutanoic acid (R05071, EC 1.1.1.86). Catalysed by ketol-acid reductoisomerase: ilvC (Q31a_44830).
(3) 3-Hydroxy-3-methyl-2-oxobutanoic acid <=> (R)-2,3-Dihydroxy-3-methylbutanoate. (R)-2,3-Dihydroxy-3-methylbutanoate + NADP+ <=> 3-Hydroxy-3-methyl-2-oxobutanoic acid + NADPH + H+ (R04440, EC 1.1.1.86). Catalysed by ketol-acid reductoisomerase: ilvC.
- Alternative to steps 2-3: (S)-2-Acetolactate => (R)-2,3-Dihydroxy-3-methylbutanoate. (R)-2,3-Dihydroxy-3-methylbutanoate + NADP+ <=> (S)-2-Acetolactate + NADPH + H+ (R04439, EC 1.1.1.86). Catalysed by ketol-acid reductoisomerase: ilvC.
(4) (R)-2,3-Dihydroxy-3-methylbutanoate => 3-Methyl-2-oxobutanoic acid. (R)-2,3-Dihydroxy-3-methylbutanoate <=> 3-Methyl-2-oxobutanoic acid + H2O (R04441, EC 4.2.1.9). Catalysed by dihydroxy-acid dehydratase: ilvD_2 (Q31a_15870).
(5) 3-Methyl-2-oxobutanoic acid => L-Valine. L-Valine + 2-Oxoglutarate <=> 3-Methyl-2-oxobutanoic acid + L-Glutamate (R01214, EC 2.6.1.42). Catalysed by branched-chain amino acid aminotransferase: ilvE_1 (Q31a_03240), ilvE_2 (Q31a_45390).
(6) New starting compound: 2-Oxobutanoate => (S)-2-Aceto-2-hydroxybutanoate. Pyruvate + 2-Oxobutanoate <=> (S)-2-Aceto-2-hydroxybutanoate + CO2 (R08648, EC 2.2.1.6). Catalysed by acetolactate synthase I/II/III large subunit: ilvB1; acetolactate synthase I/III small subunit: ilvH.
(7) (S)-2-Aceto-2-hydroxybutanoate <=> (R)-3-Hydroxy-3-methyl-2-oxopentanoate (R05069, EC 1.1.1.86). Catalysed by ketol-acid reductoisomerase: ilvC.
(8) (R)-3-Hydroxy-3-methyl-2-oxopentanoate <=> (R)-2,3-Dihydroxy-3-methylpentanoate. (R)-2,3-Dihydroxy-3-methylpentanoate + NADP+ <=> (R)-3-Hydroxy-3-methyl-2-oxopentanoate + NADPH + H+ (R05068, EC 1.1.1.86). Catalysed by ketol-acid reductoisomerase: ilvC.
(9) (R)-2,3-Dihydroxy-3-methylpentanoate => (S)-3-Methyl-2-oxopentanoic acid. (R)-2,3-Dihydroxy-3-methylpentanoate <=> (S)-3-Methyl-2-oxopentanoic acid + H2O (R05070, EC 4.2.1.9). Catalysed by dihydroxy-acid dehydratase: ilvD_2.
(10) (S)-3-Methyl-2-oxopentanoic acid => L-Isoleucine. L-Isoleucine + 2-Oxoglutarate <=> (S)-3-Methyl-2-oxopentanoic acid + L-Glutamate (R02199, EC 2.6.1.42). Catalysed by branched-chain amino acid aminotransferase: ilvE_1, ilvE_2.

Reaction sequence 2
(1) 3-Methyl-2-oxobutanoic acid + Acetyl-CoA => alpha-Isopropylmalate. alpha-Isopropylmalate + CoA <=> Acetyl-CoA + 3-Methyl-2-oxobutanoic acid + H2O (R01213, EC 2.3.3.13). Catalysed by 2-isopropylmalate synthase: leuA_1 (Q31a_30750), leuA_2 (Q31a_61690).
(2) alpha-Isopropylmalate <=> (2R,3S)-3-Isopropylmalate. alpha-Isopropylmalate <=> 2-Isopropylmaleate + H2O (R03968, EC 4.2.1.33). Catalysed by 3-isopropylmalate/(R)-2-methylmalate dehydratase large subunit: leuC (Q31a_07110); 3-isopropylmalate/(R)-2-methylmalate dehydratase small subunit: leuD (Q31a_07100). Then: (2R,3S)-3-Isopropylmalate <=> 2-Isopropylmaleate + H2O (R04001, EC 4.2.1.33). Catalysed by 3-isopropylmalate/(R)-2-methylmalate dehydratase large subunit: leuC; 3-isopropylmalate/(R)-2-methylmalate dehydratase small subunit: leuD.
(3) (2R,3S)-3-Isopropylmalate => 4-Methyl-2-oxopentanoate. (2R,3S)-3-Isopropylmalate + NAD+ <=> (2S)-2-Isopropyl-3-oxosuccinate + NADH + H+ (R04426, EC 1.1.1.85). Catalysed by 3-isopropylmalate dehydrogenase: leuB (Q31a_21380). Then: 4-Methyl-2-oxopentanoate + CO2 <=> (2S)-2-Isopropyl-3-oxosuccinate (R01652). Non-enzymatic.

Reaction sequence 3 (genes listed for only part of it)
(1) Pyruvate => (R)-2-Methylmalate. Reaction R07399. No gene is listed for this step.
(2) (R)-2-Methylmalate => 2-Methylmaleate. (R)-2-Methylmalate <=> 2-Methylmaleate + H2O (R03896, EC 4.2.1.35). Catalysed by 3-isopropylmalate/(R)-2-methylmalate dehydratase large subunit: leuC; 3-isopropylmalate/(R)-2-methylmalate dehydratase small subunit: leuD.
(3) 2-Methylmaleate => D-erythro-3-Methylmalate. 2-Methylmaleate + H2O <=> D-erythro-3-Methylmalate (R03898, EC 4.2.1.35). Catalysed by 3-isopropylmalate/(R)-2-methylmalate dehydratase large subunit: leuC; 3-isopropylmalate/(R)-2-methylmalate dehydratase small subunit: leuD.
(4) D-erythro-3-Methylmalate => 2-Oxobutanoate. 2-Oxobutanoate + CO2 + NADH + H+ <=> D-erythro-3-Methylmalate + NAD+ (R00994, EC 1.1.1.85). Catalysed by 3-isopropylmalate dehydrogenase: leuB.

Further reactions
- L-Threonine => 2-Oxobutanoate. L-Threonine <=> 2-Oxobutanoate + Ammonia (R00996, EC 4.3.1.19). Catalysed by threonine dehydratase: ilvA (Q31a_05790).
- L-Leucine <=> 4-Methyl-2-oxopentanoate. L-Leucine + 2-Oxoglutarate <=> 4-Methyl-2-oxopentanoate + L-Glutamate (R01090, EC 2.6.1.42). Catalysed by branched-chain amino acid aminotransferase: ilvE_1, ilvE_2.

This pathway is Valine, leucine and isoleucine biosynthesis - Aureliella helgolandensis.
KEGG pathway ahel00290
Class: Metabolism > Amino acid metabolism

Modules complete in this genome
- Valine/isoleucine biosynthesis, pyruvate => valine / 2-oxobutanoate => isoleucine (M00019)
- Isoleucine biosynthesis, threonine => 2-oxobutanoate => isoleucine (M00570)
- Leucine biosynthesis, 2-oxoisovalerate => 2-oxoisocaproate (M00432)
